Nicotinate and nicotinamide metabolism - Burkholderia dolosa
KEGG pathway bdl00760
Organism: Burkholderia dolosa (Prokaryotes > Bacteria > Betaproteobacteria > Burkholderia)
Projected from a reference pathway through KEGG orthologs, so not all of it need apply to this organism.
Class: Metabolism > Metabolism of cofactors and vitamins

NAD biosynthesis, aspartate => quinolinate => NAD (module M00115, complete in this genome)
1) L-Aspartate => Iminoaspartate. L-Aspartate + Oxygen <=> Iminoaspartate + Hydrogen peroxide (R00481, EC 1.4.3.16). Catalysed by L-aspartate oxidase: nadB (AK34_576). Alternatively: L-Aspartate + NAD+ <=> Iminoaspartate + NADH + H+ (R07410, EC 1.4.1.21). Catalysed by aspartate dehydrogenase: AK34_3789. Alternatively: L-Aspartate + NADP+ <=> Iminoaspartate + NADPH + H+ (R07407, EC 1.4.1.21). Catalysed by aspartate dehydrogenase: AK34_3789.
2) Iminoaspartate => Quinolinate. Quinolinate + 2 H2O + Orthophosphate <=> Iminoaspartate + Glycerone phosphate (R04292, EC 2.5.1.72). Catalysed by quinolinate synthase: nadA (AK34_574).
3) Quinolinate => Nicotinate D-ribonucleotide. Nicotinate D-ribonucleotide + Diphosphate + CO2 <=> Quinolinate + 5-Phospho-alpha-D-ribose 1-diphosphate (R03348, EC 2.4.2.19). Catalysed by nicotinate-nucleotide pyrophosphorylase (carboxylating): nadC (AK34_575).
4) Nicotinate D-ribonucleotide <=> Deamino-NAD+. ATP + Nicotinate D-ribonucleotide <=> Diphosphate + Deamino-NAD+ (R03005, EC 2.7.7.1, 2.7.7.18). Catalysed by nicotinate-nucleotide adenylyltransferase: AK34_808; bifunctional NMN adenylyltransferase/nudix hydrolase: AK34_3607.
5) Deamino-NAD+ => NAD+. ATP + Deamino-NAD+ + Ammonia <=> AMP + Diphosphate + NAD+ (R00189, EC 6.3.1.5). Catalysed by NAD+ synthase: nadE (AK34_3357). Alternatively: ATP + Deamino-NAD+ + L-Glutamine + H2O <=> AMP + Diphosphate + NAD+ + L-Glutamate (R00257, EC 6.3.5.1). Catalysed by NAD+ synthase (glutamine-hydrolysing): nadE (AK34_670).

Further reactions
Nicotinate => 6-Hydroxynicotinate. Nicotinate + H2O + 2 Ferricytochrome <=> 6-Hydroxynicotinate + 2 Ferrocytochrome + 2 H+ (R09473, EC 1.17.2.1). Catalysed by nicotinate dehydrogenase subunit A: AK34_5643; nicotinate dehydrogenase subunit B: AK34_5644.
Succinate semialdehyde => Succinate. Succinate semialdehyde + NAD+ + H2O <=> Succinate + NADH + H+ (R00713, EC 1.2.1.16). Catalysed by succinate-semialdehyde dehydrogenase / glutarate-semialdehyde dehydrogenase: gabD (AK34_3283), AK34_3984, AK34_5580, AK34_5746.
Succinate semialdehyde => Succinate. Succinate semialdehyde + NADP+ + H2O <=> Succinate + NADPH + H+ (R00714, EC 1.2.1.16, 1.2.1.79). Catalysed by succinate-semialdehyde dehydrogenase / glutarate-semialdehyde dehydrogenase: gabD, AK34_3984, AK34_5580, AK34_5746.
Nicotinate D-ribonucleotide <=> Nicotinate. Nicotinate D-ribonucleotide + Diphosphate + ADP + Orthophosphate <=> Nicotinate + 5-Phospho-alpha-D-ribose 1-diphosphate + ATP + H2O + H+ (R01724, EC 6.3.4.21). Catalysed by nicotinate phosphoribosyltransferase: pncB (AK34_2073).
Nicotinate D-ribonucleotide => Nicotinate D-ribonucleoside. Nicotinate D-ribonucleotide + H2O <=> Nicotinate D-ribonucleoside + Orthophosphate (R03346, EC 3.1.3.5). Catalysed by 5'/3'-nucleotidase: surE (AK34_1301).
Nicotinamide => Nicotinate. Nicotinamide + H2O <=> Nicotinate + Ammonia (R01268, EC 3.5.1.19). Catalysed by nicotinamidase/pyrazinamidase: AK34_1219.
Nicotinamide D-ribonucleotide <=> NAD+. ATP + Nicotinamide D-ribonucleotide <=> Diphosphate + NAD+ (R00137, EC 2.7.7.1, 2.7.7.18). Catalysed by nicotinate-nucleotide adenylyltransferase: AK34_808; bifunctional NMN adenylyltransferase/nudix hydrolase: AK34_3607.
NAD+ => NADP+. ATP + NAD+ <=> ADP + NADP+ (R00104, EC 2.7.1.23). Catalysed by NAD+ kinase: AK34_2406.
NAD+ <=> NADP+. NADPH + NAD+ + H+ <=> NADP+ + NADH + H+ (R13176, EC 7.1.1.1). Catalysed by proton-translocating NAD(P)+ transhydrogenase subunit alpha: AK34_2449, AK34_2450; proton-translocating NAD(P)+ transhydrogenase subunit beta: AK34_2448.
Nicotinamide D-ribonucleotide <=> Nicotinamide. Nicotinamide D-ribonucleotide + Diphosphate <=> Nicotinamide + 5-Phospho-alpha-D-ribose 1-diphosphate (R01271, EC 2.4.2.12). Catalysed by nicotinamide phosphoribosyltransferase: AK34_3608.
Nicotinamide D-ribonucleotide => Nicotinate D-ribonucleotide. Nicotinamide D-ribonucleotide + H2O <=> Nicotinate D-ribonucleotide + Ammonia (R02322, EC 3.5.1.42). Catalysed by nicotinamide-nucleotide amidase: AK34_2517.
Nicotinamide D-ribonucleotide => Nicotinamide-beta-riboside. Nicotinamide D-ribonucleotide + H2O <=> Nicotinamide-beta-riboside + Orthophosphate (R02323, EC 3.1.3.5). Catalysed by 5'/3'-nucleotidase: surE.

Modules complete in this genome
NAD biosynthesis, aspartate => quinolinate => NAD (M00115)
